A KEGG organism pathway
Organism: Myxococcus stipitatus (Prokaryotes > Bacteria > Myxococcota > Myxococcus)
Genes are placed on KEGG's reference pathway by orthology. The organism may not use every step.
Only part of this genome's gene assignments is listed here.

[Genes]
- MYSTI_01057: ATP dependent DNA ligase [K01971; EC 6.5.1.1]
- MYSTI_06551: Ku protein [K10979]

This pathway is Non-homologous end-joining - Myxococcus stipitatus.
KEGG pathway msd03450
Class: Genetic Information Processing > Replication and repair
